Organism: Secale cereale
Source: MapMan bin assignment (PLAZA 5.0)

Genes assigned to this bin (19):
GWHGASIY013813, GWHGASIY013814, GWHGASIY013815, GWHGASIY015631, GWHGASIY017902, GWHGASIY021147, GWHGASIY027932, GWHGASIY027933, GWHGASIY027935, GWHGASIY027937, GWHGASIY027938, GWHGASIY029610, GWHGASIY037281, GWHGASIY037282, GWHGASIY037284, GWHGASIY037285, GWHGASIY037288, GWHGASIY039768, GWHGASIY039769

MapMan bin: Protein homeostasis > ubiquitin-proteasome system > ubiquitin-fold protein conjugation > Cullin-based ubiquitylation complexes > CUL3-BTB E3 ubiquitin ligase complexes > BTB/POZ substrate adaptor activities > substate adaptor (LRB)
Identifier: 19.2.2.8.2.2.2
Parent bin: Protein homeostasis > ubiquitin-proteasome system > ubiquitin-fold protein conjugation > Cullin-based ubiquitylation complexes > CUL3-BTB E3 ubiquitin ligase complexes > BTB/POZ substrate adaptor activities
